# VWC2L
Organism: Sus scrofa

Receptors in cell-cell communication lists:
- LOC100511343: listed by ConnectomeDB2025; inferred from the human pair; PMID 36178190